# Protein export - Acetobacter vaccinii
KEGG pathway acek03060
Organism: Acetobacter vaccinii (Prokaryotes > Bacteria > Alphaproteobacteria > Acetobacter)
Derived from the reference map by orthology, which does not show that the pathway is active here.
Only part of this genome's gene assignments is listed here.
Class: Genetic Information Processing > Folding, sorting and degradation

[Genes]
* ffs (FLP30_04025): signal recognition particle 4.5S RNA [K01983]
* secA (FLP30_04725): preprotein translocase subunit SecA [K03070; EC 7.4.2.8]
* secB (FLP30_01145): protein-export chaperone SecB [K03071]
* secE (FLP30_03725): preprotein translocase subunit SecE [K03073]
* secF (FLP30_12535): preprotein translocase subunit SecF [K03074]
* secG (FLP30_11740): preprotein translocase subunit SecG [K03075]
* secY (FLP30_00510): preprotein translocase subunit SecY [K03076]
* lepB (FLP30_01875): signal peptidase I [K03100; EC 3.4.21.89]
* lspA (FLP30_01425): signal peptidase II [K03101; EC 3.4.23.36]
* FLP30_10015: signal recognition particle protein [K03106; EC 3.6.5.4]
* ftsY (FLP30_05695): signal recognition particle-docking protein FtsY [K03110]
* tatB (FLP30_06180): sec-independent protein translocase protein TatB [K03117]
* tatC (FLP30_06185): sec-independent protein translocase protein TatC [K03118]
* yajC (FLP30_09430): preprotein translocase subunit YajC [K03210]
* yidC (FLP30_01780): membrane protein insertase YidC [K03217]
* secD (FLP30_12530): protein translocase subunit SecD [K12257]
